Organism: Genlisea aurea
Source: PlantRegMap (part 1 of 2)
Method: promoter scan with the factor's binding motif, no further support

Genes with the motif in their promoter (3984):
M569_00026, M569_00029, M569_00038, M569_00088, M569_00139, M569_00141, M569_00143, M569_00145, M569_00146, M569_00149, M569_00157, M569_00158, M569_00163, M569_00166, M569_00167, M569_00168, M569_00182, M569_00183, M569_00184, M569_00185, M569_00187, M569_00189, M569_00198, M569_00199, M569_00201,
M569_00202, M569_00203, M569_00220, M569_00238, M569_00259, M569_00278, M569_00280, M569_00282, M569_00286, M569_00292, M569_00296, M569_00297, M569_00299, M569_00304, M569_00305, M569_00307, M569_00309, M569_00316, M569_00317, M569_00318, M569_00324, M569_00325, M569_00326, M569_00327, M569_00328,
M569_00329, M569_00332, M569_00333, M569_00335, M569_00345, M569_00346, M569_00353, M569_00354, M569_00363, M569_00366, M569_00367, M569_00371, M569_00372, M569_00373, M569_00375, M569_00377, M569_00379, M569_00395, M569_00396, M569_00398, M569_00415, M569_00419, M569_00426, M569_00427, M569_00430,
M569_00440, M569_00445, M569_00455, M569_00456, M569_00459, M569_00460, M569_00462, M569_00464, M569_00469, M569_00475, M569_00487, M569_00488, M569_00497, M569_00506, M569_00507, M569_00509, M569_00510, M569_00520, M569_00525, M569_00528, M569_00534, M569_00537, M569_00545, M569_00547, M569_00550,
M569_00551, M569_00553, M569_00554, M569_00555, M569_00558, M569_00575, M569_00578, M569_00582, M569_00583, M569_00591, M569_00596, M569_00604, M569_00607, M569_00608, M569_00609, M569_00610, M569_00615, M569_00617, M569_00628, M569_00630, M569_00632, M569_00637, M569_00651, M569_00653, M569_00656,
M569_00658, M569_00662, M569_00666, M569_00667, M569_00670, M569_00685, M569_00689, M569_00694, M569_00701, M569_00714, M569_00718, M569_00720, M569_00722, M569_00723, M569_00725, M569_00729, M569_00731, M569_00734, M569_00736, M569_00746, M569_00755, M569_00757, M569_00759, M569_00763, M569_00775,
M569_00777, M569_00783, M569_00788, M569_00790, M569_00793, M569_00795, M569_00798, M569_00800, M569_00803, M569_00804, M569_00807, M569_00808, M569_00810, M569_00812, M569_00813, M569_00814, M569_00819, M569_00822, M569_00823, M569_00827, M569_00829, M569_00833, M569_00836, M569_00837, M569_00838,
M569_00842, M569_00859, M569_00861, M569_00868, M569_00870, M569_00883, M569_00886, M569_00887, M569_00888, M569_00892, M569_00895, M569_00898, M569_00902, M569_00906, M569_00908, M569_00909, M569_00916, M569_00922, M569_00923, M569_00925, M569_00939, M569_00949, M569_00957, M569_00959, M569_00960,
M569_00966, M569_00967, M569_00968, M569_00973, M569_00977, M569_00980, M569_00987, M569_00990, M569_00991, M569_00994, M569_00995, M569_00996, M569_01003, M569_01004, M569_01009, M569_01016, M569_01020, M569_01021, M569_01022, M569_01023, M569_01030, M569_01034, M569_01040, M569_01046, M569_01047,
M569_01052, M569_01059, M569_01070, M569_01071, M569_01076, M569_01080, M569_01082, M569_01090, M569_01094, M569_01097, M569_01115, M569_01119, M569_01120, M569_01121, M569_01140, M569_01146, M569_01154, M569_01165, M569_01167, M569_01168, M569_01182, M569_01193, M569_01195, M569_01203, M569_01204,
M569_01206, M569_01214, M569_01219, M569_01223, M569_01225, M569_01241, M569_01293, M569_01300, M569_01306, M569_01311, M569_01316, M569_01329, M569_01330, M569_01331, M569_01341, M569_01342, M569_01343, M569_01346, M569_01350, M569_01353, M569_01359, M569_01368, M569_01371, M569_01383, M569_01390,
M569_01402, M569_01412, M569_01440, M569_01442, M569_01443, M569_01448, M569_01451, M569_01453, M569_01459, M569_01460, M569_01462, M569_01463, M569_01466, M569_01472, M569_01477, M569_01478, M569_01486, M569_01499, M569_01506, M569_01507, M569_01512, M569_01514, M569_01516, M569_01518, M569_01521,
M569_01522, M569_01524, M569_01528, M569_01530, M569_01532, M569_01534, M569_01536, M569_01537, M569_01538, M569_01548, M569_01549, M569_01557, M569_01558, M569_01577, M569_01588, M569_01595, M569_01599, M569_01601, M569_01608, M569_01609, M569_01617, M569_01618, M569_01619, M569_01620, M569_01622,
M569_01624, M569_01637, M569_01641, M569_01642, M569_01647, M569_01651, M569_01655, M569_01656, M569_01657, M569_01667, M569_01673, M569_01676, M569_01679, M569_01680, M569_01684, M569_01691, M569_01693, M569_01699, M569_01704, M569_01707, M569_01710, M569_01712, M569_01714, M569_01718, M569_01720,
M569_01724, M569_01725, M569_01726, M569_01731, M569_01733, M569_01741, M569_01750, M569_01758, M569_01768, M569_01769, M569_01770, M569_01771, M569_01773, M569_01780, M569_01786, M569_01796, M569_01800, M569_01801, M569_01803, M569_01805, M569_01806, M569_01809, M569_01810, M569_01811, M569_01815,
M569_01820, M569_01830, M569_01831, M569_01834, M569_01842, M569_01857, M569_01859, M569_01866, M569_01873, M569_01880, M569_01885, M569_01886, M569_01887, M569_01892, M569_01894, M569_01902, M569_01903, M569_01906, M569_01921, M569_01924, M569_01927, M569_01928, M569_01929, M569_01937, M569_01940,
M569_01943, M569_01944, M569_01945, M569_01955, M569_01957, M569_01969, M569_01970, M569_01973, M569_01976, M569_01977, M569_01980, M569_01985, M569_01986, M569_01991, M569_01994, M569_01996, M569_01998, M569_02002, M569_02013, M569_02014, M569_02020, M569_02034, M569_02036, M569_02037, M569_02038,
M569_02041, M569_02051, M569_02056, M569_02058, M569_02068, M569_02069, M569_02071, M569_02073, M569_02081, M569_02086, M569_02090, M569_02097, M569_02106, M569_02107, M569_02116, M569_02117, M569_02120, M569_02127, M569_02129, M569_02132, M569_02136, M569_02137, M569_02138, M569_02140, M569_02145,
M569_02146, M569_02149, M569_02154, M569_02163, M569_02171, M569_02175, M569_02183, M569_02185, M569_02188, M569_02189, M569_02190, M569_02200, M569_02201, M569_02205, M569_02206, M569_02210, M569_02214, M569_02223, M569_02225, M569_02226, M569_02228, M569_02229, M569_02237, M569_02240, M569_02269,
M569_02275, M569_02280, M569_02283, M569_02286, M569_02287, M569_02297, M569_02299, M569_02302, M569_02307, M569_02308, M569_02311, M569_02326, M569_02329, M569_02330, M569_02331, M569_02333, M569_02337, M569_02342, M569_02343, M569_02344, M569_02347, M569_02350, M569_02351, M569_02352, M569_02353,
M569_02357, M569_02362, M569_02368, M569_02376, M569_02381, M569_02386, M569_02387, M569_02393, M569_02406, M569_02407, M569_02409, M569_02413, M569_02416, M569_02424, M569_02429, M569_02431, M569_02433, M569_02434, M569_02435, M569_02436, M569_02438, M569_02439, M569_02443, M569_02444, M569_02446,
M569_02448, M569_02450, M569_02452, M569_02462, M569_02467, M569_02470, M569_02472, M569_02495, M569_02496, M569_02498, M569_02503, M569_02505, M569_02513, M569_02514, M569_02515, M569_02517, M569_02519, M569_02521, M569_02522, M569_02523, M569_02547, M569_02549, M569_02552, M569_02553, M569_02556,
M569_02560, M569_02561, M569_02571, M569_02573, M569_02582, M569_02585, M569_02587, M569_02599, M569_02614, M569_02618, M569_02619, M569_02620, M569_02624, M569_02628, M569_02631, M569_02636, M569_02647, M569_02648, M569_02650, M569_02652, M569_02655, M569_02657, M569_02668, M569_02673, M569_02674,
M569_02682, M569_02685, M569_02691, M569_02692, M569_02697, M569_02698, M569_02700, M569_02702, M569_02705, M569_02710, M569_02715, M569_02718, M569_02719, M569_02726, M569_02728, M569_02730, M569_02733, M569_02739, M569_02742, M569_02743, M569_02744, M569_02748, M569_02756, M569_02762, M569_02764,
M569_02770, M569_02771, M569_02772, M569_02781, M569_02785, M569_02787, M569_02789, M569_02790, M569_02796, M569_02799, M569_02805, M569_02808, M569_02809, M569_02810, M569_02812, M569_02815, M569_02820, M569_02827, M569_02829, M569_02834, M569_02839, M569_02846, M569_02849, M569_02855, M569_02861,
M569_02870, M569_02872, M569_02874, M569_02875, M569_02876, M569_02881, M569_02882, M569_02884, M569_02888, M569_02889, M569_02890, M569_02891, M569_02896, M569_02898, M569_02910, M569_02911, M569_02912, M569_02916, M569_02922, M569_02929, M569_02931, M569_02938, M569_02942, M569_02955, M569_02958,
M569_02961, M569_02963, M569_02965, M569_02975, M569_02979, M569_02985, M569_02991, M569_02993, M569_02994, M569_02995, M569_02996, M569_02999, M569_03001, M569_03003, M569_03015, M569_03016, M569_03018, M569_03020, M569_03025, M569_03029, M569_03034, M569_03036, M569_03038, M569_03039, M569_03040,
M569_03051, M569_03054, M569_03055, M569_03056, M569_03058, M569_03059, M569_03061, M569_03062, M569_03063, M569_03064, M569_03066, M569_03067, M569_03071, M569_03072, M569_03073, M569_03077, M569_03093, M569_03100, M569_03103, M569_03106, M569_03107, M569_03109, M569_03119, M569_03121, M569_03131,
M569_03136, M569_03161, M569_03162, M569_03164, M569_03165, M569_03178, M569_03182, M569_03189, M569_03203, M569_03204, M569_03206, M569_03212, M569_03215, M569_03219, M569_03220, M569_03223, M569_03225, M569_03228, M569_03238, M569_03253, M569_03254, M569_03256, M569_03265, M569_03271, M569_03298,
M569_03300, M569_03301, M569_03302, M569_03304, M569_03307, M569_03308, M569_03310, M569_03315, M569_03316, M569_03320, M569_03321, M569_03326, M569_03341, M569_03346, M569_03347, M569_03348, M569_03355, M569_03358, M569_03360, M569_03365, M569_03368, M569_03369, M569_03370, M569_03371, M569_03372,
M569_03373, M569_03382, M569_03386, M569_03387, M569_03391, M569_03393, M569_03401, M569_03403, M569_03404, M569_03411, M569_03412, M569_03417, M569_03419, M569_03421, M569_03424, M569_03428, M569_03429, M569_03442, M569_03451, M569_03452, M569_03453, M569_03459, M569_03460, M569_03463, M569_03468,
M569_03471, M569_03473, M569_03481, M569_03488, M569_03493, M569_03495, M569_03498, M569_03500, M569_03507, M569_03509, M569_03515, M569_03518, M569_03524, M569_03540, M569_03542, M569_03551, M569_03560, M569_03562, M569_03565, M569_03566, M569_03568, M569_03577, M569_03584, M569_03588, M569_03590,
M569_03595, M569_03610, M569_03619, M569_03622, M569_03624, M569_03626, M569_03630, M569_03632, M569_03635, M569_03637, M569_03641, M569_03647, M569_03649, M569_03651, M569_03652, M569_03654, M569_03661, M569_03663, M569_03664, M569_03665, M569_03668, M569_03674, M569_03675, M569_03677, M569_03686,
M569_03689, M569_03695, M569_03698, M569_03703, M569_03704, M569_03706, M569_03714, M569_03717, M569_03718, M569_03721, M569_03724, M569_03727, M569_03732, M569_03738, M569_03740, M569_03741, M569_03742, M569_03749, M569_03755, M569_03759, M569_03761, M569_03768, M569_03774, M569_03776, M569_03777,
M569_03779, M569_03780, M569_03781, M569_03784, M569_03786, M569_03793, M569_03799, M569_03804, M569_03813, M569_03814, M569_03822, M569_03833, M569_03834, M569_03837, M569_03840, M569_03847, M569_03859, M569_03860, M569_03870, M569_03871, M569_03872, M569_03875, M569_03878, M569_03885, M569_03886,
M569_03887, M569_03888, M569_03893, M569_03894, M569_03897, M569_03905, M569_03906, M569_03907, M569_03911, M569_03912, M569_03923, M569_03933, M569_03941, M569_03948, M569_03949, M569_03952, M569_03955, M569_03962, M569_03972, M569_03976, M569_03978, M569_03980, M569_03984, M569_03986, M569_03987,
M569_03990, M569_03991, M569_03993, M569_03994, M569_03995, M569_03996, M569_03998, M569_04000, M569_04005, M569_04010, M569_04011, M569_04014, M569_04024, M569_04027, M569_04029, M569_04032, M569_04046, M569_04047, M569_04054, M569_04057, M569_04058, M569_04060, M569_04063, M569_04064, M569_04073,
M569_04075, M569_04076, M569_04077, M569_04078, M569_04080, M569_04094, M569_04099, M569_04111, M569_04112, M569_04118, M569_04119, M569_04122, M569_04123, M569_04124, M569_04134, M569_04137, M569_04139, M569_04140, M569_04142, M569_04147, M569_04156, M569_04162, M569_04164, M569_04166, M569_04168,
M569_04175, M569_04178, M569_04179, M569_04183, M569_04194, M569_04204, M569_04205, M569_04207, M569_04217, M569_04218, M569_04231, M569_04238, M569_04239, M569_04248, M569_04250, M569_04260, M569_04271, M569_04273, M569_04274, M569_04275, M569_04276, M569_04277, M569_04281, M569_04285, M569_04286,
M569_04290, M569_04294, M569_04295, M569_04297, M569_04299, M569_04304, M569_04308, M569_04309, M569_04322, M569_04323, M569_04332, M569_04346, M569_04348, M569_04351, M569_04352, M569_04353, M569_04359, M569_04362, M569_04363, M569_04364, M569_04372, M569_04376, M569_04377, M569_04381, M569_04383,
M569_04390, M569_04403, M569_04411, M569_04412, M569_04419, M569_04422, M569_04426, M569_04433, M569_04434, M569_04435, M569_04437, M569_04455, M569_04456, M569_04463, M569_04464, M569_04474, M569_04475, M569_04489, M569_04492, M569_04494, M569_04497, M569_04500, M569_04501, M569_04515, M569_04523,
M569_04525, M569_04533, M569_04541, M569_04543, M569_04568, M569_04587, M569_04589, M569_04595, M569_04609, M569_04622, M569_04624, M569_04625, M569_04628, M569_04629, M569_04636, M569_04640, M569_04642, M569_04658, M569_04659, M569_04660, M569_04665, M569_04667, M569_04673, M569_04678, M569_04682,
M569_04685, M569_04691, M569_04693, M569_04695, M569_04698, M569_04701, M569_04702, M569_04715, M569_04727, M569_04728, M569_04729, M569_04732, M569_04744, M569_04752, M569_04754, M569_04755, M569_04763, M569_04770, M569_04771, M569_04773, M569_04777, M569_04785, M569_04788, M569_04808, M569_04809,
M569_04810, M569_04813, M569_04814, M569_04815, M569_04818, M569_04819, M569_04827, M569_04829, M569_04832, M569_04841, M569_04843, M569_04844, M569_04849, M569_04856, M569_04868, M569_04874, M569_04876, M569_04882, M569_04887, M569_04889, M569_04906, M569_04907, M569_04908, M569_04909, M569_04910,
M569_04918, M569_04920, M569_04925, M569_04926, M569_04938, M569_04948, M569_04959, M569_04976, M569_04986, M569_04988, M569_04995, M569_05015, M569_05018, M569_05019, M569_05027, M569_05035, M569_05046, M569_05057, M569_05064, M569_05072, M569_05075, M569_05076, M569_05081, M569_05082, M569_05091,
M569_05100, M569_05104, M569_05107, M569_05114, M569_05132, M569_05133, M569_05134, M569_05145, M569_05157, M569_05179, M569_05180, M569_05191, M569_05193, M569_05202, M569_05207, M569_05210, M569_05215, M569_05219, M569_05225, M569_05226, M569_05229, M569_05233, M569_05249, M569_05253, M569_05254,
M569_05260, M569_05269, M569_05271, M569_05273, M569_05274, M569_05275, M569_05278, M569_05283, M569_05293, M569_05294, M569_05298, M569_05299, M569_05300, M569_05302, M569_05309, M569_05311, M569_05314, M569_05316, M569_05327, M569_05332, M569_05335, M569_05340, M569_05345, M569_05346, M569_05351,
M569_05368, M569_05375, M569_05389, M569_05391, M569_05410, M569_05411, M569_05412, M569_05416, M569_05419, M569_05420, M569_05428, M569_05430, M569_05434, M569_05435, M569_05437, M569_05444, M569_05450, M569_05452, M569_05462, M569_05464, M569_05468, M569_05472, M569_05476, M569_05481, M569_05482,
M569_05483, M569_05484, M569_05485, M569_05486, M569_05490, M569_05491, M569_05493, M569_05494, M569_05495, M569_05498, M569_05516, M569_05519, M569_05521, M569_05527, M569_05537, M569_05542, M569_05550, M569_05552, M569_05579, M569_05583, M569_05585, M569_05589, M569_05594, M569_05595, M569_05598,
M569_05603, M569_05608, M569_05609, M569_05612, M569_05617, M569_05622, M569_05624, M569_05626, M569_05628, M569_05630, M569_05631, M569_05638, M569_05640, M569_05641, M569_05649, M569_05652, M569_05653, M569_05654, M569_05656, M569_05662, M569_05680, M569_05682, M569_05683, M569_05685, M569_05688,
M569_05691, M569_05692, M569_05693, M569_05696, M569_05697, M569_05701, M569_05707, M569_05710, M569_05711, M569_05712, M569_05713, M569_05714, M569_05717, M569_05718, M569_05722, M569_05733, M569_05736, M569_05738, M569_05740, M569_05743, M569_05750, M569_05752, M569_05757, M569_05758, M569_05761,
M569_05762, M569_05763, M569_05766, M569_05770, M569_05774, M569_05781, M569_05783, M569_05784, M569_05785, M569_05794, M569_05796, M569_05800, M569_05806, M569_05807, M569_05813, M569_05824, M569_05829, M569_05831, M569_05835, M569_05842, M569_05847, M569_05852, M569_05860, M569_05864, M569_05868,
M569_05869, M569_05880, M569_05888, M569_05896, M569_05902, M569_05905, M569_05906, M569_05912, M569_05915, M569_05916, M569_05921, M569_05936, M569_05939, M569_05941, M569_05948, M569_05963, M569_05965, M569_05966, M569_05968, M569_05971, M569_05972, M569_05996, M569_06000, M569_06002, M569_06014,
M569_06019, M569_06021, M569_06025, M569_06026, M569_06032, M569_06040, M569_06041, M569_06048, M569_06055, M569_06056, M569_06057, M569_06058, M569_06059, M569_06060, M569_06061, M569_06071, M569_06076, M569_06082, M569_06093, M569_06096, M569_06099, M569_06101, M569_06103, M569_06104, M569_06107,
M569_06115, M569_06116, M569_06137, M569_06138, M569_06140, M569_06163, M569_06166, M569_06168, M569_06177, M569_06178, M569_06179, M569_06183, M569_06187, M569_06194, M569_06196, M569_06200, M569_06206, M569_06211, M569_06213, M569_06214, M569_06218, M569_06227, M569_06229, M569_06235, M569_06236,
M569_06248, M569_06251, M569_06253, M569_06254, M569_06256, M569_06276, M569_06282, M569_06283, M569_06287, M569_06292, M569_06296, M569_06312, M569_06314, M569_06315, M569_06318, M569_06326, M569_06330, M569_06332, M569_06337, M569_06340, M569_06343, M569_06351, M569_06352, M569_06360, M569_06364,
M569_06366, M569_06367, M569_06369, M569_06370, M569_06390, M569_06391, M569_06396, M569_06403, M569_06409, M569_06410, M569_06413, M569_06414, M569_06415, M569_06418, M569_06428, M569_06430, M569_06437, M569_06440, M569_06441, M569_06443, M569_06445, M569_06446, M569_06451, M569_06463, M569_06465,
M569_06466, M569_06469, M569_06470, M569_06476, M569_06483, M569_06485, M569_06486, M569_06490, M569_06491, M569_06492, M569_06496, M569_06497, M569_06505, M569_06507, M569_06508, M569_06509, M569_06510, M569_06512, M569_06514, M569_06515, M569_06518, M569_06519, M569_06523, M569_06529, M569_06531,
M569_06532, M569_06539, M569_06552, M569_06558, M569_06562, M569_06569, M569_06571, M569_06575, M569_06587, M569_06593, M569_06601, M569_06609, M569_06620, M569_06622, M569_06623, M569_06635, M569_06636, M569_06650, M569_06660, M569_06662, M569_06665, M569_06668, M569_06672, M569_06677, M569_06678,
M569_06680, M569_06688, M569_06691, M569_06692, M569_06695, M569_06698, M569_06708, M569_06715, M569_06720, M569_06722, M569_06731, M569_06738, M569_06739, M569_06742, M569_06753, M569_06759, M569_06774, M569_06775, M569_06776, M569_06777, M569_06778, M569_06783, M569_06789, M569_06792, M569_06795,
M569_06796, M569_06797, M569_06798, M569_06806, M569_06811, M569_06812, M569_06819, M569_06822, M569_06824, M569_06825, M569_06826, M569_06831, M569_06837, M569_06838, M569_06844, M569_06847, M569_06852, M569_06863, M569_06873, M569_06874, M569_06880, M569_06881, M569_06886, M569_06888, M569_06889,
M569_06890, M569_06900, M569_06901, M569_06905, M569_06907, M569_06916, M569_06917, M569_06922, M569_06930, M569_06931, M569_06935, M569_06938, M569_06941, M569_06942, M569_06948, M569_06949, M569_06957, M569_06962, M569_06976, M569_06983, M569_06985, M569_06992, M569_06997, M569_07000, M569_07004,
M569_07012, M569_07013, M569_07015, M569_07022, M569_07023, M569_07026, M569_07029, M569_07041, M569_07047, M569_07052, M569_07053, M569_07056, M569_07065, M569_07068, M569_07076, M569_07077, M569_07083, M569_07085, M569_07087, M569_07088, M569_07100, M569_07107, M569_07114, M569_07117, M569_07118,
M569_07126, M569_07133, M569_07137, M569_07147, M569_07172, M569_07175, M569_07184, M569_07187, M569_07192, M569_07197, M569_07199, M569_07200, M569_07203, M569_07207, M569_07214, M569_07220, M569_07221, M569_07222, M569_07225, M569_07229, M569_07232, M569_07240, M569_07243, M569_07252, M569_07253,
M569_07255, M569_07256, M569_07257, M569_07261, M569_07262, M569_07263, M569_07264, M569_07272, M569_07273, M569_07276, M569_07279, M569_07291, M569_07296, M569_07298, M569_07305, M569_07308, M569_07312, M569_07317, M569_07320, M569_07321, M569_07322, M569_07323, M569_07330, M569_07333, M569_07334,
M569_07335, M569_07336, M569_07341, M569_07342, M569_07343, M569_07346, M569_07349, M569_07353, M569_07357, M569_07359, M569_07362, M569_07366, M569_07367, M569_07368, M569_07372, M569_07373, M569_07381, M569_07393, M569_07397, M569_07398, M569_07410, M569_07417, M569_07423, M569_07429, M569_07438,
M569_07442, M569_07445, M569_07448, M569_07449, M569_07457, M569_07461, M569_07471, M569_07482, M569_07485, M569_07488, M569_07495, M569_07498, M569_07500, M569_07501, M569_07504, M569_07517, M569_07518, M569_07522, M569_07525, M569_07532, M569_07540, M569_07541, M569_07544, M569_07545, M569_07549,
M569_07550, M569_07552, M569_07557, M569_07559, M569_07560, M569_07562, M569_07570, M569_07571, M569_07576, M569_07582, M569_07588, M569_07591, M569_07593, M569_07604, M569_07606, M569_07607, M569_07608, M569_07609, M569_07614, M569_07625, M569_07626, M569_07639, M569_07640, M569_07642, M569_07649,
M569_07650, M569_07659, M569_07672, M569_07679, M569_07680, M569_07681, M569_07686, M569_07690, M569_07692, M569_07694, M569_07697, M569_07701, M569_07702, M569_07709, M569_07718, M569_07728, M569_07737, M569_07739, M569_07744, M569_07749, M569_07751, M569_07754, M569_07757, M569_07760, M569_07762,
M569_07764, M569_07771, M569_07773, M569_07779, M569_07783, M569_07787, M569_07788, M569_07800, M569_07823, M569_07826, M569_07828, M569_07833, M569_07834, M569_07835, M569_07837, M569_07838, M569_07840, M569_07841, M569_07853, M569_07860, M569_07866, M569_07872, M569_07876, M569_07879, M569_07881,
M569_07882, M569_07883, M569_07885, M569_07886, M569_07887, M569_07888, M569_07890, M569_07891, M569_07898, M569_07903, M569_07911, M569_07929, M569_07931, M569_07938, M569_07943, M569_07944, M569_07946, M569_07947, M569_07948, M569_07949, M569_07952, M569_07954, M569_07974, M569_07982, M569_07991,
M569_07993, M569_08004, M569_08005, M569_08009, M569_08014, M569_08015, M569_08016, M569_08017, M569_08024, M569_08025, M569_08030, M569_08036, M569_08040, M569_08043, M569_08046, M569_08052, M569_08053, M569_08055, M569_08056, M569_08058, M569_08059, M569_08061, M569_08062, M569_08070, M569_08078,
M569_08082, M569_08086, M569_08093, M569_08094, M569_08097, M569_08098, M569_08101, M569_08102, M569_08105, M569_08106, M569_08110, M569_08111, M569_08117, M569_08119, M569_08122, M569_08128, M569_08137, M569_08144, M569_08145, M569_08147, M569_08148, M569_08157, M569_08160, M569_08163, M569_08176,
M569_08177, M569_08179, M569_08182, M569_08184, M569_08187, M569_08193, M569_08195, M569_08207, M569_08213, M569_08216, M569_08227, M569_08236, M569_08246, M569_08247, M569_08248, M569_08254, M569_08258, M569_08261, M569_08265, M569_08270, M569_08272, M569_08279, M569_08282, M569_08294, M569_08302,
M569_08303, M569_08311, M569_08313, M569_08326, M569_08331, M569_08336, M569_08349, M569_08356, M569_08357, M569_08358, M569_08359, M569_08362, M569_08365, M569_08375, M569_08379, M569_08380, M569_08384, M569_08386, M569_08389, M569_08390, M569_08391, M569_08397, M569_08407, M569_08408, M569_08409,
M569_08417, M569_08431, M569_08432, M569_08435, M569_08439, M569_08452, M569_08458, M569_08472, M569_08476, M569_08479, M569_08480, M569_08482, M569_08484, M569_08494, M569_08495, M569_08501, M569_08505, M569_08506, M569_08508, M569_08510, M569_08511, M569_08513, M569_08514, M569_08520, M569_08522,
M569_08524, M569_08527, M569_08537, M569_08541, M569_08542, M569_08543, M569_08546, M569_08553, M569_08556, M569_08559, M569_08560, M569_08562, M569_08566, M569_08572, M569_08574, M569_08582, M569_08588, M569_08593, M569_08594, M569_08595, M569_08596, M569_08597, M569_08603, M569_08605, M569_08606,
M569_08611, M569_08614, M569_08626, M569_08628, M569_08633, M569_08638, M569_08640, M569_08641, M569_08648, M569_08655, M569_08657, M569_08659, M569_08660, M569_08662, M569_08668, M569_08672, M569_08674, M569_08680, M569_08684, M569_08685, M569_08686, M569_08690, M569_08692, M569_08693, M569_08695,
M569_08696, M569_08708, M569_08715, M569_08723, M569_08727, M569_08729, M569_08736, M569_08737, M569_08740, M569_08741, M569_08742, M569_08749, M569_08750, M569_08752, M569_08753, M569_08759, M569_08765, M569_08767, M569_08769, M569_08770, M569_08771, M569_08772, M569_08778, M569_08779, M569_08783,
M569_08788, M569_08792, M569_08794, M569_08795, M569_08803, M569_08804, M569_08805, M569_08806, M569_08810, M569_08817, M569_08823, M569_08828, M569_08832, M569_08842, M569_08843, M569_08845, M569_08848, M569_08853, M569_08859, M569_08867, M569_08871, M569_08875, M569_08882, M569_08884, M569_08886

Regulon: M569_06196 targets
